EMBL GEMs Streptomyces purpureus KA281: Inorganic Ion Transport and Metabolism
Organism: Streptomyces purpureus KA281
24 reactions and 15 genes.
The model file names no subsystems; reactions are grouped by the subsystem or pathway that their identifiers have in BiGG, VMH, KEGG or MetaCyc, so a group may be only a fragment of its pathway.

reaction | equation | compartment | EC | gene rule | PMID
Chloride transport out via proton antiport (2:1) (periplasm) | H+ [cytosol] + 2 Chloride [periplasm] → 2 Chloride [cytosol] + H+ [periplasm] | several | - | - | -
Cobalt (Co+2) transport out via proton antiport (periplasm) | Co2+ [cytosol] + H+ [periplasm] → H+ [cytosol] + Co2+ [periplasm] | several | - | WP_019886837.1 or WP_028798169.1 | -
Cuprous Oxidase (Cu+1) | 4 Cu+ + 4 H+ + O2 → 4 Cu2+ + 2 H2O | periplasm | 1.16.3 | WP_019885030.1 or WP_019886489.1 | -
Glycosyl transferase | Enterochelin + UDPglucose → H+ + UDP + Enterobactin monoglycosylated | cytosol | - | - | -
Glycosyl transferase | UDPglucose + Enterobactin monoglycosylated → H+ + UDP + Salmochelin-S4 | cytosol | - | - | -
Iron (II) transport via ABC system (periplasm) | ATP [cytosol] + H2O [cytosol] + Fe2+ [periplasm] → ADP [cytosol] + Fe2+ [cytosol] + H+ [cytosol] + Phosphate [cytosol] | several | - | WP_019883945.1 | -
Enterochelin transport (secretion periplasm) | Enterochelin [periplasm] + H+ [periplasm] → H+ [cytosol] + Enterochelin [extracellular space] | several | - | - | -
Ferroxidase | 4 Fe2+ + 4 H+ + O2 → 4 Fe3+ + 2 H2O | periplasm | 1.16.3.1 | WP_019885030.1 or WP_019886489.1 | -
Manganese (Mn+2) transport out via proton antiport (periplasm) | Mn2+ [cytosol] + H+ [periplasm] → H+ [cytosol] + Mn2+ [periplasm] | several | - | WP_019886837.1 or WP_028798169.1 | -
Molybdate transport via ABC system (periplasm) | ATP [cytosol] + H2O [cytosol] + Molybdate [periplasm] → ADP [cytosol] + H+ [cytosol] + Molybdate [cytosol] + Phosphate [cytosol] | several | 3.6.3.29 | - | -
Sodium proton antiporter (H:NA is 2) (periplasm) | Sodium [cytosol] + 2 H+ [periplasm] → 2 H+ [cytosol] + Sodium [periplasm] | several | - | WP_019888282.1 | -
Sodium transport out via proton antiport (cytoplasm to periplasm) | Sodium [cytosol] + H+ [periplasm] → H+ [cytosol] + Sodium [periplasm] | several | - | WP_019884645.1 | -
Ammonia reversible transport (periplasm) | Ammonium [periplasm] ⇌ Ammonium [cytosol] | several | - | none (spontaneous) | -
O2 transport via diffusion (periplasm) | O2 [periplasm] ⇌ O2 [cytosol] | several | - | none (spontaneous) | -
Phosphate reversible transport via symport (periplasm) | H+ [periplasm] + Phosphate [periplasm] ⇌ H+ [cytosol] + Phosphate [cytosol] | several | - | WP_019887541.1 | -
Salmochelin S4 transport secretion periplasm | H+ [periplasm] + Salmochelin-S4 [periplasm] → H+ [cytosol] + Salmochelin-S4 [extracellular space] | several | - | - | -
Sulfate transport in via proton symport (periplasm to cytoplasm) | H+ [periplasm] + Sulfate [periplasm] → H+ [cytosol] + Sulfate [cytosol] | several | - | - | -
Zinc (Zn+2) transport out via proton antiport (periplasm) | Zinc [cytosol] + H+ [periplasm] → H+ [cytosol] + Zinc [periplasm] | several | - | WP_019886837.1 or WP_028798169.1 | -
Cadmium (Cd+2) transport out via proton antiport (periplasm) | Cadmium [cytosol] + H+ [periplasm] → H+ [cytosol] + Cadmium [periplasm] | several | - | WP_019886837.1 or WP_028798169.1 | -
Cadmium (+2) transport in via permease (no H+) | Cadmium [periplasm] → Cadmium [cytosol] | several | - | - | -
Potassium transport in via proton symport (periplasm) | H+ [periplasm] + Potassium [periplasm] → H+ [cytosol] + Potassium [cytosol] | several | - | WP_019887931.1 or WP_019890031.1 or WP_028798073.1 | -
Potassium transport out via proton antiport (periplasm) | Potassium [cytosol] + H+ [periplasm] → H+ [cytosol] + Potassium [periplasm] | several | - | WP_019890933.1 | -
Nickle (Ni+2) transport out via proton antiport (periplasm) | Nickel [cytosol] + H+ [periplasm] → H+ [cytosol] + Nickel [periplasm] | several | - | WP_019886837.1 or WP_028798169.1 | -
Nickel transport via ABC system (uptake, periplasm) | ATP [cytosol] + H2O [cytosol] + Nickel [periplasm] → ADP [cytosol] + H+ [cytosol] + Nickel [cytosol] + Phosphate [cytosol] | several | 3.6.3.24 | WP_019887048.1 and WP_019887049.1 and WP_019887050.1 | -